EMBL GEMs Desulfuribacillus alkaliarsenatis AHT28: Nucleotide Metabolism
Organism: Desulfuribacillus alkaliarsenatis AHT28
4 reactions and 4 genes.
The model file names no subsystems; reactions are grouped by the subsystem or pathway that their identifiers have in BiGG, VMH, KEGG or MetaCyc, so a group may be only a fragment of its pathway.

- AMP + Inorganic triphosphate <=> ADP + Diphosphate in the cytosol. Adenylate kinase (Inorganic triphosphate) (EC 2.7.4.3), encoded by WP_069642315.1.
- CMP + H+ + H2O => Ammonium + UMP in the cytosol. CMP deaminase (EC 3.5.4.12), encoded by WP_069644334.1.
- ATP + Ammonium + UTP => ADP + CTP + 2 H+ + Phosphate in the cytosol. CTP synthase  NH3 (EC 6.3.4.2), encoded by WP_069643339.1.
- H+ + H2O + 5-Methylcytosine <=> Ammonium + Thymine in the cytosol. 5-Methylcytosine aminohydrolase (EC 3.5.4.1), encoded by WP_069644289.1.

Genes: WP_069642315.1, WP_069644334.1, WP_069643339.1, WP_069644289.1